Vitamin B2 metabolism in Bradyrhizobium japonicum USDA 110
Subsystem of AGORA2 Bradyrhizobium japonicum USDA 110, a genome-scale metabolic model of Bradyrhizobium japonicum USDA 110, version 2.01. It holds 12 reactions and 11 genes.

reaction | equation | compartment | EC | gene rule | PMID
DB4PS: 3,4-Dihydroxy-2-butanone-4-phosphate synthase | D-ribulose 5-phosphate(2-) -> 3,4-dihydroxy-2-butanone 4-phosphate + Formate + H+ | cytosol | 4.1.99.12 | 224911.5.2587_6.peg | -
RBFSa: riboflavin synthase | 4-(1-D-Ribitylamino)-5-aminouracil + 3,4-dihydroxy-2-butanone 4-phosphate -> 6,7-Dimethyl-8-(1-D-ribityl)lumazine + 2 H2O + phosphate | cytosol | 2.5.1.9 | 224911.5."5106_8.peg or 224911.5.7670_8".peg | -
RBFSb: riboflavin synthase | 2 6,7-Dimethyl-8-(1-D-ribityl)lumazine -> 4-(1-D-Ribitylamino)-5-aminouracil + Riboflavin | cytosol | 2.5.1.9 | 224911.5.5107_10.peg | -
RBFK: Riboflavin Kinase | ATP + Riboflavin -> ADP + FMN + H+ | cytosol | 2.7.1.26 | 224911.5.7699_17_19.peg | -
FMNAT: FMN Adenylyltransferase | ATP + FMN + H+ -> FAD + Diphosphate | cytosol | 2.7.7.2 | 224911.5.7699_17_19.peg | -
DHPPDA2: diaminohydroxyphosphoribosylaminopryrimidine deaminase (25drapp) | 2,5-Diamino-6-(ribosylamino)-4-(3H)-pyrimidinone 5-phosphate + H2O + H+ -> 5-Amino-6-(5-phosphoribosylamino)uracil + Ammonium | cytosol | 3.5.4.26 | 224911.5.5108_2_5.peg | -
APRAUR: 5-amino-6-(5-phosphoribosylamino)uracil reductase | 5-Amino-6-(5-phosphoribosylamino)uracil + H+ + NADPH -> 5-Amino-6-(5-phosphoribitylamino)uracil + NADP+ | cytosol | 1.1.1.193 | 224911.5.5108_2_5.peg | -
FERO: Ferroxidase | 4 Fe2+ + 4 H+ + O2 -> 4 Fe3+ + 2 H2O | cytosol | 1.16.3.1 | AAV28_RS33925 or AAV28_RS39935 | -
GTPCII: GTP cyclohydrolase II | GTP + 3 H2O -> 2,5-Diamino-6-hydroxy-4-(5-phosphoribosylamino)-pyrimidine + Formate + 2 H+ + Diphosphate | cytosol | 3.5.4.25 | 224911.5.2587_6.peg | -
DHPPDA: diaminohydroxyphosphoribosylaminopyrimidine deaminase | 2,5-Diamino-6-hydroxy-4-(5-phosphoribosylamino)-pyrimidine + H2O + H+ -> 5-Amino-6-(5-phosphoribosylamino)uracil + Ammonium | cytosol | 3.5.4.26 | ribD [AAV28_RS21940] and ribD [AAV28_RS21940] | -
GTPDPK: GTP diphosphokinase | ATP + GTP -> AMP + Guanosine 3-diphosphate 5-triphosphate + H+ | cytosol | 2.7.6.5 | AAV28_RS22120 | -
NTD5_a: 5-Nucleotidase (dTMP) | H2O + NMN -> phosphate + N-Ribosylnicotinamide | cytosol | 3.1.3.35, 3.1.3.5, 3.1.3.89 | AAV28_RS09775 | -